7-cyano-7-deazaguanine biosynthesis in Marine Group I thaumarchaeote SCGC AAA799-E16

Class: Purine metabolism. Proteins placed by automatic annotation (unreviewed entries).

Member: 7-carboxy-7-deazaguanine synthase (EC 4.3.99.3). Genes: queE (AAA799E16_00815, A0A081S681)
  6-carboxy-5,6,7,8-tetrahydropterin + H(+) = 7-carboxy-7-carbaguanine + NH4(+) [RHEA:27974]
